Sec pathway in Zoogloeaceae bacteirum Par-f-2

Genome GCA_003054515.1 (Betaproteobacteria); 8 of 9 orthologous groups present.

- SecA, Preprotein translocase subunit SecA (COG0653): C3497_12085 (AVZ80086.1, 907 aa)
- SecB, Preprotein translocase subunit SecB (COG1952): C3497_03590 (AVZ78635.1, 150 aa)
- SecE, Preprotein translocase subunit SecE (COG0690): C3497_01795 (AVZ78334.1, 115 aa)
- SecG, Protein translocase subunit SecG (COG1314): C3497_04380 (AVZ78771.1, 120 aa)
- SecY, Preprotein translocase subunit SecY (COG0201): C3497_01960 (AVZ78366.1, 441 aa)
- Srp, Signal recognition particle GTPase Srp/Ffh (COG0541): C3497_10260 (AVZ79776.1, 453 aa)
- FtsY, Signal recognition particle GTPase FtsY (COG0552): C3497_02600 (AVZ78477.1, 343 aa)
- YidC, Membrane protein insertase Oxa1/YidC/SpoIIIJ (COG0706): C3497_14400 (AVZ80485.1, 550 aa)
Not found in this genome: Oxa1 (COG1422)
